A KEGG organism pathway
Organism: Agrococcus sp. SGAir0287 (Prokaryotes > Bacteria > Actinomycetota > Agrococcus)
The steps and any description are KEGG's general ones. This genome's genes are matched to them by orthology.

Interactions and regulation (reference wiring, genes placed by orthology)
  ptsP activates C1N71_11920 [ptsH] by phosphorylation.
  C1N71_11920 [ptsH] activates C1N71_14680 [nagE], C1N71_11490 [scrA], C1N71_11915 [mtlA], the complex of C1N71_11130 [srlE] + C1N71_11125 [srlB] + C1N71_11135 [srlA], the complex of C1N71_11090 [gatB] + C1N71_11095 [gatC] + C1N71_11085 [gatA] and the complex of C1N71_01045 [ulaA]/C1N71_14080 [ulaA] + C1N71_03515 [ulaC]/C1N71_14070 [ulaC] + C1N71_03520 [ulaB]/C1N71_14075 [ulaB] by phosphorylation.
  C1N71_14680 [nagE] is linked to N-Acetyl-D-glucosamine 6-phosphate (relation type not given).
  C1N71_11490 [scrA] is linked to Sucrose 6-phosphate (relation type not given).
  The complex of C1N71_11090 [gatB] + C1N71_11095 [gatC] + C1N71_11085 [gatA] is linked to Galactitol 1-phosphate (relation type not given).
  The complex of C1N71_11130 [srlE] + C1N71_11125 [srlB] + C1N71_11135 [srlA] is linked to Sorbitol 6-phosphate (relation type not given).
  C1N71_11915 [mtlA] is linked to D-Mannitol 1-phosphate (relation type not given).
  The complex of C1N71_01045 [ulaA]/C1N71_14080 [ulaA] + C1N71_03515 [ulaC]/C1N71_14070 [ulaC] + C1N71_03520 [ulaB]/C1N71_14075 [ulaB] is linked to L-Ascorbate 6-phosphate (relation type not given).
  C1N71_11920 [ptsH] activates C1N71_08100 [fruA] by phosphorylation.
  C1N71_03355 [fruK]/C1N71_08095 [fruK] is linked to beta-D-Fructose 1,6-bisphosphate (relation type not given).
  N-Acetyl-D-glucosamine is linked to C1N71_14680 [nagE] (relation type not given).
  Sucrose is linked to C1N71_11490 [scrA] (relation type not given).
  D-Sorbitol is linked to the complex of C1N71_11130 [srlE] + C1N71_11125 [srlB] + C1N71_11135 [srlA] (relation type not given).
  Galactitol is linked to the complex of C1N71_11090 [gatB] + C1N71_11095 [gatC] + C1N71_11085 [gatA] (relation type not given).
  Mannitol is linked to C1N71_11915 [mtlA] (relation type not given).
  Ascorbate is linked to the complex of C1N71_01045 [ulaA]/C1N71_14080 [ulaA] + C1N71_03515 [ulaC]/C1N71_14070 [ulaC] + C1N71_03520 [ulaB]/C1N71_14075 [ulaB] (relation type not given).

Genes
  ptsP (C1N71_03410): phosphoenolpyruvate--protein phosphotransferase [K08483; EC 2.7.3.9]
  C1N71_11920: HPr family phosphocarrier protein [K02784]
  C1N71_14680: PTS sucrose transporter subunit IIBC [K02804; EC 2.7.1.193]
  C1N71_11490: PTS beta-glucoside transporter subunit EIIBCA [K02810; EC 2.7.1.211]
  C1N71_11915: PTS mannose transporter subunit IIA [K02800; EC 2.7.1.197]
  C1N71_11125: PTS sorbitol transporter subunit IIA [K02781; EC 2.7.1.198]
  C1N71_11130: PTS sorbitol transporter subunit IIB [K02782; EC 2.7.1.198]
  C1N71_11135: PTS sorbitol transporter subunit IIC [K02783]
  C1N71_11085: hypothetical protein [K02773; EC 2.7.1.200]
  C1N71_11090: PTS galactitol transporter subunit IIB [K02774; EC 2.7.1.200]
  C1N71_11095: PTS sugar transporter subunit IIC [K02775]
  C1N71_03515: hypothetical protein [K02821; EC 2.7.1.194]
  C1N71_14070: PTS ascorbate transporter subunit IIA [K02821; EC 2.7.1.194]
  C1N71_03520: PTS ascorbate transporter subunit IIB [K02822; EC 2.7.1.194]
  C1N71_14075: PTS ascorbate transporter subunit IIB [K02822; EC 2.7.1.194]
  C1N71_01045: PTS ascorbate transporter subunit IIC [K03475]
  C1N71_14080: PTS ascorbate transporter subunit IIC [K03475]
  C1N71_08100: PTS lactose transporter subunit IIC [K02770; EC 2.7.1.202]
  C1N71_03355: phosphofructokinase [K00882; EC 2.7.1.56]
  C1N71_08095: 1-phosphofructokinase [K00882; EC 2.7.1.56]

The pathway described above: Phosphotransferase system (PTS) - Agrococcus sp. SGAir0287
KEGG pathway agg02060
Class: Environmental Information Processing > Membrane transport
